A KEGG organism pathway
Organism: Tuber melanosporum (Eukaryotes > Fungi > Ascomycetes > Pezizomycetes)
Derived from the reference map by orthology, which does not show that the pathway is active here.

Reactions
(Gal)1 (GlcNAc)2 (S)1 => (Gal)1 (GlcNAc)1 (S)1. G13074 + H2O <=> G01391 + N-Acetyl-D-glucosamine (R07809, EC 3.2.1.52). Catalysed by hexosaminidase: GSTUM_00006876001, GSTUM_00010084001.
(Gal)1 (GlcNAc)2 (S)2 => (Gal)1 (GlcNAc)1 (S)1. G13073 + H2O <=> G01391 + N-Acetyl-D-glucosamine 6-sulfate (R07810, EC 3.2.1.52). Catalysed by hexosaminidase: GSTUM_00006876001, GSTUM_00010084001.
(GlcA)1 (GlcNAc)2 <=> (GlcA)1 (GlcNAc)1. G00711 + H2O <=> G10008 + N-Acetyl-D-glucosamine (R10831, EC 3.2.1.52). Catalysed by beta-N-acetylhexosaminidase: GSTUM_00005119001.

This pathway is Glycosaminoglycan degradation - Tuber melanosporum.
KEGG pathway tml00531
Class: Metabolism > Glycan biosynthesis and metabolism
